Organism: Sylvia borin. Proteins placed by automatic annotation (unreviewed entries).

Other members. Genes: Pias2 (SYLBOR_R02517, A0A7L1EV46), Uba2_0 (SYLBOR_R08568, A0A7L1FTY2), Pias1 (SYLBOR_R01267, A0A7L1FUL0)

Pathway: protein sumoylation (protein modification) in Sylvia borin.
